# RNA biosynthesis > transcriptional regulation > transcription factor (ARR-B)

Organism: Micromonas commoda
Source: MapMan bin assignment (PLAZA 5.0)

Genes assigned to this bin (2):
- MCO15G332
- MCO04G379

Identifier: 15.5.23
Parent bin: RNA biosynthesis > transcriptional regulation
